FLT3
Organism: Ovis aries

Ligands in cell-cell communication lists:
FLT3LG: listed by ConnectomeDB2025; inferred from the human pair; PMID 7505204, 15147956, 9651358